# Dioxin degradation - Orrella dioscoreae
KEGG pathway odi00621
Organism: Orrella dioscoreae (Prokaryotes > Bacteria > Betaproteobacteria > Orrella)
The steps and any description are KEGG's general ones. This genome's genes are matched to them by orthology.
Class: Metabolism > Xenobiotics biodegradation and metabolism

Dioxins and dioxin-like compounds, including PCDDs, PCDFs and PCBs, are persistent organic pollutants (POPs) that are resistant to environmental degradation. However, POPs can be degraded by certain microorganisms with acquisition of a novel set of enzymes, such as biphenyl degradation by Paraburkholderia xenovorans LB400 involving four novel enzymes encoded in operon-like structures. DDT, another POP, and carbazol are also known to be degraded in similar pathways.

Reactions:
  2-Hydroxy-2,4-pentadienoate => 4-Hydroxy-2-oxopentanoate. 2-Hydroxy-2,4-pentadienoate + H2O <=> 4-Hydroxy-2-oxopentanoate (R02601, EC 4.2.1.80). Catalysed by 2-keto-4-pentenoate hydratase: ODI_R1483.
